Pathway: Streptomycin biosynthesis - Bacteroides nordii
KEGG pathway bno00521
Organism: Bacteroides nordii (Prokaryotes > Bacteria > Bacteroidota > Bacteroides)
Projected from a reference pathway through KEGG orthologs, so not all of it need apply to this organism.
Class: Metabolism > Biosynthesis of other secondary metabolites

Streptomycin is an aminocyclitol-aminoglycoside antibiotic produced by Streptomyces griseus. Streptomycin consists of aminocyclitol (streptidine), 6-deoxyhexose (streptose), and N-methyl-L-glucosamine moieties, which are formed by independent biosynthetic pathways. All of the moieties are derived from D-glucose. The streptidine moiety is synthesized via myo-inositol, which is then oxidized at C-1 and transaminated to give scyllo-inosamine. After phosphorylation, the compound is transamidinated by arginine. The same procedure is repeated at the C-3 position. The streptose moiety is made from D-glucose via a dTDP-glucose pathway. The exact biosynthetic route for the N-methyl-L-glucosamine moiety is unknown, though the biosynthetic gene cluster have been proposed.

dTDP-L-Rha biosynthesis, Glc-1P => dTDP-L-Rha (module M00793, complete in this genome):
1) D-Glucose 1-phosphate => dTDP-glucose. dTTP + D-Glucose 1-phosphate <=> Diphosphate + dTDP-glucose (R02328, EC 2.7.7.24). Catalysed by glucose-1-phosphate thymidylyltransferase: rfbA (K8P02_10280), rfbA (K8P02_11070), rfbA (K8P02_13390).
2) dTDP-glucose => dTDP-4-oxo-6-deoxy-D-glucose. dTDP-glucose <=> dTDP-4-oxo-6-deoxy-D-glucose + H2O (R06513, EC 4.2.1.46). Catalysed by dTDP-glucose 4,6-dehydratase: rfbB (K8P02_10295), rfbB (K8P02_13385).
3) dTDP-4-oxo-6-deoxy-D-glucose <=> dTDP-4-dehydro-beta-L-rhamnose (R06514, EC 5.1.3.13). Catalysed by dTDP-4-dehydrorhamnose 3,5-epimerase: rfbC (K8P02_07625), rfbC (K8P02_10285), rfbC (K8P02_11065).
4) dTDP-4-dehydro-beta-L-rhamnose => dTDP-L-rhamnose. dTDP-L-rhamnose + NADP+ <=> dTDP-4-dehydro-beta-L-rhamnose + NADPH + H+ (R02777, EC 1.1.1.133). Catalysed by dTDP-4-dehydrorhamnose reductase: rfbD (K8P02_08275), rfbD (K8P02_10290), rfbD (K8P02_12465).

Further reactions:
- D-Glucose 1-phosphate <=> D-Glucose 6-phosphate (R08639, EC 5.4.2.2). Catalysed by phosphoglucomutase: K8P02_11405.
- D-Glucose 6-phosphate <=> 1D-myo-Inositol 3-phosphate (R07324, EC 5.5.1.4). Catalysed by myo-inositol-1-phosphate synthase: K8P02_11195.
- 1D-myo-Inositol 3-phosphate => myo-Inositol. 1D-myo-Inositol 3-phosphate + H2O <=> myo-Inositol + Orthophosphate (R01187, EC 3.1.3.25). Catalysed by myo-inositol-1(or 4)-monophosphatase: K8P02_16840.
- D-Glucose => D-Glucose 6-phosphate. ATP + D-Glucose <=> ADP + D-Glucose 6-phosphate (R00299, EC 2.7.1.2). Catalysed by glucokinase: K8P02_03500, K8P02_10770, K8P02_17855, K8P02_21260.

Compounds on the reference map, across all species:
D-Glucose; D-Glucose 6-phosphate; D-Glucose 1-phosphate; myo-Inositol; Streptomycin; dTDP-4-dehydro-beta-L-rhamnose; 2,4,6/3,5-Pentahydroxycyclohexanone; dTDP-glucose; Streptidine 6-phosphate; Streptomycin 6-phosphate; 1-Amino-1-deoxy-scyllo-inositol; Dihydrostreptomycin 6-phosphate; 1-Amino-1-deoxy-scyllo-inositol 4-phosphate; 1-Guanidino-1-deoxy-scyllo-inositol 4-phosphate; 1D-1-Guanidino-3-amino-1,3-dideoxy-scyllo-inositol; dTDP-L-rhamnose; dTDP-L-dihydrostreptose; 1D-myo-Inositol 3-phosphate; 1-Guanidino-1-deoxy-scyllo-inositol; 1D-1-Guanidino-1-deoxy-3-dehydro-scyllo-inositol; O-(1->4)-alpha-L-Dihydrostreptosyl-streptidine 6-phosphate; NDP-N-methyl-L-glucosamine; N1-Amidinostreptamine 6-phosphate; dTDP-4-oxo-6-deoxy-D-glucose

Modules complete in this genome:
- dTDP-L-Rha biosynthesis, Glc-1P => dTDP-L-Rha (M00793)

Related pathways:
- Polyketide sugar unit biosynthesis
